Organism: Hirschia baltica ATCC 49814. Proteins placed by automatic annotation (unreviewed entries).

Sub-pathway: (S)-tetrahydrodipicolinate from L-aspartate
Step 1 of 4: aspartate kinase (EC 2.7.2.4). Genes: Hbal_0805 (C6XPY2)
  L-aspartate + ATP = 4-phospho-L-aspartate + ADP [RHEA:23776]
Step 2 of 4: aspartate-semialdehyde dehydrogenase (EC 1.2.1.11). Genes: asd (Hbal_0263, C6XLQ9)
  L-aspartate 4-semialdehyde + phosphate + NADP(+) = 4-phospho-L-aspartate + NADPH + H(+) [RHEA:24284]
Step 3 of 4: 4-hydroxy-tetrahydrodipicolinate synthase (EC 4.3.3.7). Genes: dapA (Hbal_1744, C6XJY7)
  L-aspartate 4-semialdehyde + pyruvate = (2S,4S)-4-hydroxy-2,3,4,5-tetrahydrodipicolinate + H2O + H(+) [RHEA:34171]
Step 4 of 4: 4-hydroxy-tetrahydrodipicolinate reductase (EC 1.17.1.8). Genes: dapB (Hbal_3124, C6XII4)
  (S)-2,3,4,5-tetrahydrodipicolinate + NAD(+) + H2O = (2S,4S)-4-hydroxy-2,3,4,5-tetrahydrodipicolinate + NADH + H(+) [RHEA:35323]
  (S)-2,3,4,5-tetrahydrodipicolinate + NADP(+) + H2O = (2S,4S)-4-hydroxy-2,3,4,5-tetrahydrodipicolinate + NADPH + H(+) [RHEA:35331]

Sub-pathway: LL-2,6-diaminopimelate from (S)-tetrahydrodipicolinate (succinylase route)
Step 1 of 3: 2,3,4,5-tetrahydropyridine-2,6-dicarboxylate N-succinyltransferase (EC 2.3.1.117). Genes: dapD (Hbal_0872, C6XQ49)
  (S)-2,3,4,5-tetrahydrodipicolinate + succinyl-CoA + H2O = (S)-2-succinylamino-6-oxoheptanedioate + CoA [RHEA:17325]

Sub-pathway: DL-2,6-diaminopimelate from LL-2,6-diaminopimelate
Step 1 of 1: diaminopimelate epimerase (EC 5.1.1.7). Genes: dapF (Hbal_0108, C6XKY1)
  (2S,6S)-2,6-diaminopimelate = meso-2,6-diaminopimelate [RHEA:15393]

Sub-pathway: L-lysine from DL-2,6-diaminopimelate
Step 1 of 1: diaminopimelate decarboxylase (EC 4.1.1.20). Genes: lysA (Hbal_0237, C6XLN3)
  meso-2,6-diaminopimelate + H(+) = L-lysine + CO2 [RHEA:15101]

Pathway: L-lysine biosynthesis via DAP pathway (amino-acid biosynthesis) in Hirschia baltica ATCC 49814.
